Protein export - Pestalotiopsis fici
KEGG pathway pfy03060
Organism: Pestalotiopsis fici (Eukaryotes > Fungi > Ascomycetes > Sordariomycetes)
Projected from a reference pathway through KEGG orthologs, so not all of it need apply to this organism.
Class: Genetic Information Processing > Folding, sorting and degradation

The protein export is the active transport of proteins from the cytoplasm to the exterior of the cell, or to the periplasmic compartment in Gram-negative bacteria. The sec dependent pathway is the general protein export system that transports newly synthesized proteins into or across the cell membrane. The translocation channel is formed from a conserved trimeric membrane protein complex, called the Sec61/SecY complex. The twin-arginine translocation (Tat) pathway is another protein transport system that transports folded proteins in bacteria, archaea, and chloroplasts. Many Tat systems comprise three functionally different membrane proteins, TatA, TatB, and TatC, but TatA and TatE seem to have overlapping functions, with TatA having by far the more important role.

Genes:
- PFICI_04186: hypothetical protein [K03217]
- PFICI_11551: Signal recognition particle protein [K03106; EC 3.6.5.4]
- PFICI_03600: Protein transport protein SEC61 subunit alpha [K10956]
- PFICI_02606: Protein transport protein Sec61 subunit beta [K09481]
- PFICI_02388: protein transport protein Sec61 subunit gamma [K07342]
- PFICI_04839: hypothetical protein [K12275]
- PFICI_03858: hypothetical protein [K09540]
- PFICI_09926: glucose-regulated protein [K09490; EC 5.6.1.10]
- PFICI_08354: hypothetical protein [K03108]
- PFICI_04462: hypothetical protein [K03107]
- PFICI_11447: hypothetical protein [K03105]
- PFICI_09923: hypothetical protein [K13431]
- PFICI_07970: hypothetical protein [K12272]
- PFICI_06404: ATPase get3 [K01551; EC 7.3.2.7, 7.3.-.-]
- PFICI_07755: hypothetical protein [K23387]
- PFICI_09373: hypothetical protein [K23388]
- PFICI_01135: hypothetical protein [K16365]
- PFICI_15028: Protein get1 [K22384]
- PFICI_09006: hypothetical protein [K22386]
- PFICI_08026: hypothetical protein [K27164]
- PFICI_14912: hypothetical protein [K27165]
- PFICI_12608: hypothetical protein [K12946; EC 3.4.-.-]
- PFICI_01158: hypothetical protein [K12947; EC 3.4.-.-]
- PFICI_08063: hypothetical protein [K12948; EC 3.4.-.-]
- PFICI_15356: Signal peptidase complex catalytic subunit SEC11 [K13280; EC 3.4.21.89]
- PFICI_07837: hypothetical protein [K09647; EC 3.4.21.-]
- PFICI_04286: hypothetical protein [K09648; EC 3.4.21.-]
